Organism: Medicago truncatula
Source: MapMan bin assignment (PLAZA 5.0)

Fatty acyl omega-hydroxylase (4):
Medtr8g098435 Medtr5g070010 Medtr3g463060 Medtr8g030590

Fatty acyl in-chain hydroxylase (1):
Medtr1g492820

Very-long-chain fatty acyl omega-hydroxylase (3):
Medtr1g037550, Medtr1g037560, Medtr4g075110

Omega-hydroxy fatty acyl dehydrogenase (2):
Medtr2g100070, Medtr8g016320

Monoacylglyceryl ester monomer biosynthesis (4):
Medtr4g415290, Medtr5g080360, Medtr7g067380, Medtr8g030620

Acyl-reduction pathway (13):
Medtr1g008160, Medtr2g086070, Medtr2g086090, Medtr4g053785, Medtr4g053880, Medtr4g053900, Medtr4g054240, Medtr4g054820, Medtr5g045330, Medtr5g072540, Medtr5g072550, Medtr6g034620, Medtr6g039280

Alkane-forming pathway (18):
Medtr3g079510, Medtr3g092095, Medtr3g102780, Medtr3g479590, Medtr4g022350, Medtr4g054150, Medtr4g054290, Medtr4g129630, Medtr5g045630, Medtr7g087090, Medtr7g090100, Medtr7g090120, Medtr7g090140, Medtr7g117990, Medtr8g009560, Medtr8g009590, Medtr8g027080, Medtr8g044160

MapMan bin: Cell wall organisation > cutin and suberin > cuticular lipid formation
Identifier: 21.9.1
Parent bin: Cell wall organisation > cutin and suberin
Child terms with annotated genes: Cell wall organisation > cutin and suberin > cuticular lipid formation > fatty acyl omega-hydroxylase (CYP86A) (4); Cell wall organisation > cutin and suberin > cuticular lipid formation > fatty acyl in-chain hydroxylase (1); Cell wall organisation > cutin and suberin > cuticular lipid formation > very-long-chain fatty acyl omega-hydroxylase (CYP86B) (3); Cell wall organisation > cutin and suberin > cuticular lipid formation > omega-hydroxy fatty acyl dehydrogenase (2); Cell wall organisation > cutin and suberin > cuticular lipid formation > monoacylglyceryl ester monomer biosynthesis (4); Cell wall organisation > cutin and suberin > cuticular lipid formation > acyl-reduction pathway (13); Cell wall organisation > cutin and suberin > cuticular lipid formation > alkane-forming pathway (18)
